Organism: Bartonella schoenbuchensis m07a. Proteins placed by automatic annotation (unreviewed entries).

Sub-pathway: menaquinol from 1,4-dihydroxy-2-naphthoate
Step 2 of 2: demethylmenaquinone methyltransferase (EC 2.1.1.163); 2-methoxy-6-polyprenyl-1,4-benzoquinol methylase (EC 2.1.1.201). Genes: ubiE (m07a_00350, N6UQZ5)
  a 2-demethylmenaquinol + S-adenosyl-L-methionine = a menaquinol + S-adenosyl-L-homocysteine + H(+) [RHEA:42640]
  a 2-methoxy-6-(all-trans-polyprenyl)benzene-1,4-diol + S-adenosyl-L-methionine = a 5-methoxy-2-methyl-3-(all-trans-polyprenyl)benzene-1,4-diol + S-adenosyl-L-homocysteine + H(+) [RHEA:28286]

Pathway: menaquinone biosynthesis (quinol/quinone metabolism) in Bartonella schoenbuchensis m07a.
